RNA biosynthesis > transcriptional regulation > MYB  transcription factor superfamily
Chenopodium quinoa, MapMan bin assignment (PLAZA 5.0)

Identifier: 15.5.2
Parent bin: RNA biosynthesis > transcriptional regulation
Child terms with annotated genes: RNA biosynthesis > transcriptional regulation > MYB  transcription factor superfamily > transcription factor (MYB) (103); RNA biosynthesis > transcriptional regulation > MYB  transcription factor superfamily > transcription factor (MYB-related) (53); RNA biosynthesis > transcriptional regulation > MYB  transcription factor superfamily > transcription factor (GARP) (39); RNA biosynthesis > transcriptional regulation > MYB  transcription factor superfamily > transcription factor (REVEILLE) (9)

RNA biosynthesis > transcriptional regulation > MYB  transcription factor superfamily > transcription factor (MYB) (103):
AUR62000115, AUR62001838, AUR62002080, AUR62002136, AUR62004517, AUR62004818, AUR62007312, AUR62009487, AUR62009626, AUR62010054, AUR62010308, AUR62010628, AUR62012492, AUR62012493, AUR62012494, AUR62013046, AUR62015573, AUR62015789, AUR62015989, AUR62015992, AUR62018693, AUR62019295, AUR62019989, AUR62020426, AUR62023012,
AUR62023063, AUR62023165, AUR62023549, AUR62024945, AUR62025096, AUR62025762, AUR62026930, AUR62026937, AUR62028197, AUR62030018, AUR62030471, AUR62030952, AUR62032801, AUR62034368, AUR62034402, AUR62034437, AUR62035366, AUR62035635, AUR62035882, AUR62036035, AUR62036505, AUR62036523, AUR62037070, AUR62037317, AUR62038255,
AUR62039078, AUR62039601, AUR62039999, AUR62040305, AUR62041016, AUR62041580, LOC110682220, LOC110682359, LOC110682478, LOC110682998, LOC110685315, LOC110685339, LOC110685784, LOC110689589, LOC110692760, LOC110693510, LOC110693512, LOC110693750, LOC110693965, LOC110696488, LOC110699211, LOC110699426, LOC110700793, LOC110700857, LOC110701023,
LOC110702482, LOC110704344, LOC110704415, LOC110705615, LOC110706232, LOC110707075, LOC110711879, LOC110712167, LOC110714293, LOC110714573, LOC110715753, LOC110716428, LOC110717259, LOC110717907, LOC110717954, LOC110719989, LOC110720279, LOC110729452, LOC110729670, LOC110730398, LOC110731692, LOC110732058, LOC110732723, LOC110733118, LOC110734115,
LOC110734359, LOC110735238, LOC110736354

RNA biosynthesis > transcriptional regulation > MYB  transcription factor superfamily > transcription factor (MYB-related) (53):
LOC110682499, LOC110683417, AUR62028070, AUR62002754, AUR62021788, LOC110681789, LOC110705094, LOC110722830, AUR62039123, AUR62012204, AUR62014537, LOC110699230, AUR62008307, AUR62038444, LOC110682063, LOC110738730, AUR62018777, AUR62007223, AUR62017737, AUR62014349, AUR62017955, AUR62044390, AUR62039448, AUR62012698, AUR62031911,
AUR62044224, AUR62026908, LOC110698458, LOC110688305, AUR62021962, LOC110709793, AUR62012691, AUR62038662, AUR62022203, AUR62043200, AUR62034188, AUR62007577, AUR62016574, AUR62016749, AUR62021960, LOC110705817, LOC110716784, LOC110717663, AUR62018177, LOC110681788, LOC110698455, LOC110697487, AUR62020972, AUR62038445, AUR62020659,
AUR62032938, LOC110727731, AUR62026533

RNA biosynthesis > transcriptional regulation > MYB  transcription factor superfamily > transcription factor (GARP) (39):
AUR62002914 AUR62004822 AUR62007349 AUR62011050 AUR62012280 AUR62012726 AUR62015190 AUR62018645 AUR62020929 AUR62021929 AUR62024316 AUR62024357 AUR62027330 AUR62030505 AUR62034016 LOC110682259 LOC110686408 LOC110687927 LOC110689718 LOC110691257 LOC110697496 LOC110698120 LOC110698571 LOC110699465 LOC110704548
LOC110704979 LOC110707208 LOC110709239 LOC110711531 LOC110712694 LOC110714749 LOC110717463 LOC110726777 LOC110729106 LOC110730231 LOC110730642 LOC110732487 LOC110734528 LOC110737770

RNA biosynthesis > transcriptional regulation > MYB  transcription factor superfamily > transcription factor (REVEILLE) (9):
AUR62004404, AUR62004765, AUR62037488, AUR62040530, LOC110693878, LOC110714587, LOC110729582, LOC110731664, LOC110739176
